L-serine biosynthesis in Nitrosopumilus maritimus SCM1

Class: Amino-acid biosynthesis. Proteins placed by automatic annotation (unreviewed entries).

Other members. Genes: Nmar_0666 (A9A3D3)
